# Carbon fixation pathways in prokaryotes - Paraconexibacter sp. AEG42_29
KEGG pathway parq00720
Organism: Paraconexibacter sp. AEG42_29 (Prokaryotes > Bacteria > Actinomycetota > Paraconexibacter)
The steps and any description are KEGG's general ones. This genome's genes are matched to them by orthology.
Only part of this genome's gene assignments is listed here.
Class: Metabolism > Energy metabolism

Reductive citrate cycle (Arnon-Buchanan cycle) (module M00173, partly present):
Step 1: Acetyl-CoA => Pyruvate. 2 Reduced ferredoxin + Acetyl-CoA + CO2 + 2 H+ <=> 2 Oxidized ferredoxin + Pyruvate + CoA (R01196, EC 1.2.7.11). Catalysed by 2-oxoglutarate/2-oxoacid ferredoxin oxidoreductase subunit alpha: korA (DSM112329_05264); 2-oxoglutarate/2-oxoacid ferredoxin oxidoreductase subunit beta: korB (DSM112329_05263).
Step 2: Pyruvate => Phosphoenolpyruvate. ATP + Pyruvate + Orthophosphate <=> AMP + Phosphoenolpyruvate + Diphosphate (R00206, EC 2.7.9.1). Catalysed by pyruvate, orthophosphate dikinase: ppdK_1 (DSM112329_00935), ppdK_2 (DSM112329_03039), ppdK_3 (DSM112329_05387).
Step 3: Phosphoenolpyruvate => Oxaloacetate. Orthophosphate + Oxaloacetate <=> H2O + Phosphoenolpyruvate + CO2 (R00345, EC 4.1.1.31). Catalysed by phosphoenolpyruvate carboxylase: ppc (DSM112329_01372).
Step 4: Oxaloacetate => (S)-Malate. (S)-Malate + NAD+ <=> Oxaloacetate + NADH + H+ (R00342, EC 1.1.1.37). Catalysed by malate dehydrogenase: mdh_2 (DSM112329_04381).
Step 5: (S)-Malate <=> Fumarate. (S)-Malate <=> Fumarate + H2O (R01082, EC 4.2.1.2). Catalysed by fumarate hydratase, class II: fumC (DSM112329_05233).
Step 6: Fumarate <=> Succinate. Quinone + Succinate <=> Hydroquinone + Fumarate (R02164, EC 1.3.5.1). Catalysed by succinate dehydrogenase flavoprotein subunit: sdhA (DSM112329_04389); succinate dehydrogenase cytochrome b subunit: sdhE (DSM112329_04391).
Step 7: Succinate => Succinyl-CoA. ATP + Succinate + CoA <=> ADP + Orthophosphate + Succinyl-CoA (R00405, EC 6.2.1.5). Catalysed by succinyl-CoA synthetase alpha subunit: sucD_1 (DSM112329_01757), sucD_2 (DSM112329_05023); succinyl-CoA synthetase beta subunit: sucC_1 (DSM112329_01758), sucC_2 (DSM112329_05022).
Step 8: Succinyl-CoA => 2-Oxoglutarate. 2 Reduced ferredoxin + Succinyl-CoA + CO2 + 2 H+ <=> 2 Oxidized ferredoxin + 2-Oxoglutarate + CoA (R01197, EC 1.2.7.11, 1.2.7.3). Catalysed by 2-oxoglutarate/2-oxoacid ferredoxin oxidoreductase subunit alpha: korA; 2-oxoglutarate/2-oxoacid ferredoxin oxidoreductase subunit beta: korB.
Step 9: 2-Oxoglutarate => Isocitrate. Isocitrate + NADP+ <=> 2-Oxoglutarate + CO2 + NADPH + H+ (R00267, EC 1.1.1.42). Catalysed by isocitrate dehydrogenase: icd_2 (DSM112329_04383).
Step 10: Isocitrate => cis-Aconitate. Isocitrate <=> cis-Aconitate + H2O (R01900, EC 4.2.1.3). Catalysed by aconitate hydratase A / 2-methylisocitrate dehydratase: acn (DSM112329_00435).
Step 11: cis-Aconitate => Citrate. Citrate <=> cis-Aconitate + H2O (R01325, EC 4.2.1.3). Catalysed by aconitate hydratase A / 2-methylisocitrate dehydratase: acn.
Step 12: Citrate => (3S)-Citryl-CoA. Reaction R01322.
Step 13: (3S)-Citryl-CoA => Oxaloacetate + Acetyl-CoA. Reaction R00354.

Further reactions:
  Acetyl-CoA => Malonyl-CoA. ATP + Acetyl-CoA + HCO3- <=> ADP + Orthophosphate + Malonyl-CoA (R00742, EC 6.4.1.2). Catalysed by acetyl-CoA carboxylase biotin carboxyl carrier protein: yngHB (DSM112329_01414).
  3-Hydroxypropionyl-CoA => Propenoyl-CoA. 3-Hydroxypropionyl-CoA <=> Propenoyl-CoA + H2O (R03045, EC 4.2.1.116). Catalysed by 3-hydroxypropionyl-coenzyme A dehydratase: echA8_1 (DSM112329_01413), menB_2 (DSM112329_01682), paaF (DSM112329_04285).
  (S)-Methylmalonyl-CoA => (R)-Methylmalonyl-CoA. (R)-Methylmalonyl-CoA <=> (S)-Methylmalonyl-CoA (R02765, EC 5.1.99.1). Catalysed by methylmalonyl-CoA/ethylmalonyl-CoA epimerase: epi (DSM112329_05251).
  (R)-Methylmalonyl-CoA <=> Succinyl-CoA (R00833, EC 5.4.99.2). Catalysed by methylmalonyl-CoA mutase, N-terminal domain: mcm (DSM112329_03970), scpA_2 (DSM112329_04995); methylmalonyl-CoA mutase, C-terminal domain: mutB (DSM112329_03966).
  L-Malyl-CoA <=> Acetyl-CoA + Glyoxylate (R00473, EC 4.1.3.24). Catalysed by malyl-CoA/(S)-citramalyl-CoA lyase: mcl (DSM112329_01759).
  Propanoyl-CoA => L-erythro-3-Methylmalyl-CoA. Propanoyl-CoA + Glyoxylate <=> L-erythro-3-Methylmalyl-CoA (R00934, EC 4.1.3.24). Catalysed by malyl-CoA/(S)-citramalyl-CoA lyase: mcl.
  (3S)-Citramalyl-CoA <=> Acetyl-CoA + Pyruvate (R00237, EC 4.1.3.25). Catalysed by malyl-CoA/(S)-citramalyl-CoA lyase: mcl.
  Crotonoyl-CoA => (S)-3-Hydroxybutanoyl-CoA. (S)-3-Hydroxybutanoyl-CoA <=> Crotonoyl-CoA + H2O (R03026, EC 4.2.1.17). Catalysed by enoyl-CoA hydratase / 3-hydroxyacyl-CoA dehydrogenase: fadB_2 (DSM112329_01548).
  (S)-3-Hydroxybutanoyl-CoA => Acetoacetyl-CoA. (S)-3-Hydroxybutanoyl-CoA + NAD+ <=> Acetoacetyl-CoA + NADH + H+ (R01975, EC 1.1.1.35). Catalysed by enoyl-CoA hydratase / 3-hydroxyacyl-CoA dehydrogenase: fadB_2.
  Acetoacetyl-CoA => Acetyl-CoA. 2 Acetyl-CoA <=> CoA + Acetoacetyl-CoA (R00238, EC 2.3.1.9). Catalysed by acetyl-CoA C-acetyltransferase: fadA_1 (DSM112329_00867).
  10-Formyltetrahydrofolate => 5,10-Methenyltetrahydrofolate. 5,10-Methenyltetrahydrofolate + H2O <=> 10-Formyltetrahydrofolate + H+ (R01655, EC 3.5.4.9). Catalysed by methylenetetrahydrofolate dehydrogenase (NADP+) / methenyltetrahydrofolate cyclohydrolase: folD (DSM112329_02342).
  5,10-Methenyltetrahydrofolate => 5,10-Methylenetetrahydrofolate. 5,10-Methylenetetrahydrofolate + NADP+ <=> 5,10-Methenyltetrahydrofolate + NADPH (R01220, EC 1.5.1.5). Catalysed by methylenetetrahydrofolate dehydrogenase (NADP+) / methenyltetrahydrofolate cyclohydrolase: folD.
  5,10-Methylenetetrahydrofolate => 5-Methyltetrahydrofolate. 5-Methyltetrahydrofolate + NAD+ <=> 5,10-Methylenetetrahydrofolate + NADH + H+ (R07168, EC 1.5.1.54). Catalysed by methylenetetrahydrofolate reductase (NADH): metF (DSM112329_00539).
  Acetate => Acetyl-CoA. ATP + Acetate + CoA <=> AMP + Diphosphate + Acetyl-CoA (R00235, EC 6.2.1.1). Catalysed by acetyl-CoA synthetase: acsA_1 (DSM112329_00616), acsA_2 (DSM112329_00647), acsA_3 (DSM112329_00843), acsA_5 (DSM112329_03813).
